A KEGG organism pathway
Organism: Thiothrix subterranea (Prokaryotes > Bacteria > other Gammaproteobacteria > Thiothrix)
Derived from the reference map by orthology, which does not show that the pathway is active here.

[Reactions]
  UDP-alpha-D-galactose <=> UDP-glucose. UDP-glucose <=> UDP-alpha-D-galactose (R00291, EC 5.1.3.2). Catalysed by UDP-glucose 4-epimerase: galE (HMY34_17240).
  D-Tagatose 6-phosphate <=> D-Tagatose 1,6-bisphosphate. D-Tagatose 6-phosphate + ATP <=> D-Tagatose 1,6-bisphosphate + ADP (R03236, EC 2.7.1.11). Catalysed by ATP-dependent phosphofructokinase / diphosphate-dependent phosphofructokinase: HMY34_11200.
  alpha-D-Glucose <=> alpha-D-Glucose 6-phosphate. ATP + alpha-D-Glucose <=> ADP + alpha-D-Glucose 6-phosphate (R01786, EC 2.7.1.2). Catalysed by glucokinase: glk (HMY34_09400).
  Sucrose => D-Glucose + D-Fructose. Sucrose + H2O <=> D-Fructose + D-Glucose (R00801, EC 3.2.1.20). Catalysed by alpha-glucosidase: HMY34_07200.
  D-Glucose 1-phosphate <=> UDP-glucose. UTP + D-Glucose 1-phosphate <=> Diphosphate + UDP-glucose (R00289, EC 2.7.7.9). Catalysed by UTP--glucose-1-phosphate uridylyltransferase: galU (HMY34_00685).
  D-Glucose 1-phosphate <=> alpha-D-Glucose 6-phosphate (R00959, EC 5.4.2.2). Catalysed by phosphoglucomutase: HMY34_15555; phosphomannomutase / phosphoglucomutase: HMY34_02215.

The pathway described above: Galactose metabolism - Thiothrix subterranea
KEGG pathway tsb00052
Class: Metabolism > Carbohydrate metabolism
